Pathway: Pentose and glucuronate interconversions - Herbaspirillum seropedicae SmR1
KEGG pathway hse00040
Organism: Herbaspirillum seropedicae SmR1 (Prokaryotes > Bacteria > Betaproteobacteria > Herbaspirillum)
The steps and any description are KEGG's general ones. This genome's genes are matched to them by orthology.
Class: Metabolism > Carbohydrate metabolism

Reactions:
  UDP-glucose <=> UDP-glucuronate. UDP-glucose + H2O + 2 NAD+ <=> UDP-glucuronate + 2 NADH + 2 H+ (R00286, EC 1.1.1.22). Catalysed by UDPglucose 6-dehydrogenase: ugd (Hsero_2003), ugdH (Hsero_3685).
  Xylitol <=> D-Xylulose. Xylitol + NAD+ <=> D-Xylulose + NADH + H+ (R01896, EC 1.1.1.9). Catalysed by D-xylulose reductase: Hsero_3396.
  D-Xylulose <=> D-Xylulose 5-phosphate. ATP + D-Xylulose <=> ADP + D-Xylulose 5-phosphate (R01639, EC 2.7.1.17). Catalysed by xylulokinase: xylB (Hsero_0446), xylB (Hsero_3399).
  D-Glucose 1-phosphate => UDP-glucose. UTP + D-Glucose 1-phosphate <=> Diphosphate + UDP-glucose (R00289, EC 2.7.7.9). Catalysed by UTP--glucose-1-phosphate uridylyltransferase: galU (Hsero_2168), galU (Hsero_2666).
  L-Xylulose <=> L-Lyxose (R01906, EC 5.3.1.-). Catalysed by L-rhamnose isomerase / sugar isomerase: rhaI (Hsero_4450).
  D-Xylose => D-Xylonolactone. D-Xylose + NAD+ <=> D-Xylonolactone + NADH + H+ (R01429, EC 1.1.1.175). Catalysed by D-xylose 1-dehydrogenase: fabG (Hsero_4497), Hsero_1041.
  D-Xylonate <=> 2-Dehydro-3-deoxy-D-xylonate. D-Xylonate <=> 2-Dehydro-3-deoxy-D-xylonate + H2O (R02429, EC 4.2.1.82). Catalysed by xylonate dehydratase: Hsero_4498.
  2,5-Dioxopentanoate => 2-Oxoglutarate. 2,5-Dioxopentanoate + NADP+ + H2O <=> 2-Oxoglutarate + NADPH + H+ (R00264, EC 1.2.1.26). Catalysed by 2,5-dioxopentanoate dehydrogenase: Hsero_0147.
  D-Ribulose 5-phosphate <=> D-Xylulose 5-phosphate (R01529, EC 5.1.3.1). Catalysed by ribulose-phosphate 3-epimerase: rpe (Hsero_3890).
  D-Ribulose <=> D-Ribulose 5-phosphate. ATP + D-Ribulose <=> ADP + D-Ribulose 5-phosphate (R01526, EC 2.7.1.47). Catalysed by D-ribulokinase: araB (Hsero_1066).
  D-Ribulose => D-Ribulose 1-phosphate. ATP + D-Ribulose <=> ADP + D-Ribulose 1-phosphate (R12695, EC 2.7.1.51). Catalysed by L-fuculokinase: fucK (Hsero_4442).
  Ribitol <=> D-Ribulose. Ribitol + NAD+ <=> D-Ribulose + NADH + H+ (R01895, EC 1.1.1.56). Catalysed by ribitol 2-dehydrogenase: rbtD (Hsero_1065).
  D-Arabitol <=> D-Xylulose. D-Arabitol + NAD+ <=> D-Xylulose + NADH + H+ (R05604, EC 1.1.1.11). Catalysed by D-arabinitol 4-dehydrogenase: dalD (Hsero_0445).
